Organism: Dyella thiooxydans. Proteins placed by automatic annotation (unreviewed entries).

Sub-pathway: dUMP from dCTP (dUTP route)
Step 1 of 2: dCTP deaminase (EC 3.5.4.13). Genes: dcd (ATSB10_03080, A0A160MYN7)
  dCTP + H2O + H(+) = dUTP + NH4(+) [RHEA:22680]
Step 2 of 2: dUTP diphosphatase (EC 3.6.1.23). Genes: dut (ATSB10_30700, A0A160N484)
  dUTP + H2O = dUMP + diphosphate + H(+) [RHEA:10248]

Pathway: dUMP biosynthesis (pyrimidine metabolism) in Dyella thiooxydans.
